DTTP biosynthesis in Cloacibacterium normanense

Class: Pyrimidine metabolism. Proteins placed by automatic annotation (unreviewed entries).

Member: thymidylate synthase (EC 2.1.1.45). Genes: thyA (BHF72_1898, A0A1E5UFF3)
  dUMP + (6R)-5,10-methylene-5,6,7,8-tetrahydrofolate = 7,8-dihydrofolate + dTMP [RHEA:12104]
